Pathway: Lysosome - Streptococcus rubneri
KEGG pathway srun04142
Organism: Streptococcus rubneri (Prokaryotes > Bacteria > Bacilli > Streptococcus)
Genes are placed on KEGG's reference pathway by orthology. The organism may not use every step.
Only part of this genome's gene assignments is listed here.
Class: Cellular Processes > Transport and catabolism

[Genes]
  LPB404_00235: alpha-L-fucosidase [K01206; EC 3.2.1.51]
  LPB404_01535: alpha-L-fucosidase [K01206; EC 3.2.1.51]
  LPB404_01835: beta-N-acetylhexosaminidase [K12373; EC 3.2.1.52]
  LPB404_09040: hypothetical protein [K24915]
